One subsystem of Aeromonas_bestiarum_S14_bc14_testmultiplegenomes (TheMEMOLab/SalmonMicrobialGenomeAtlas_SMGA), a genome-scale metabolic model of Aeromonas bestiarum: 20 reactions and 17 genes.

- 5-Deoxyadenosine + H2O -> 5-deoxyribose + Adenine in the cytosol. 5-deoxyadenosine nuclosidase, no gene assigned.
- N-acetyl-L-glutamate(2-) + ATP -> N-acetyl-L-gamma-glutamyl phosphate(3-) + ADP in the cytosol. acetylglutamate kinase (EC 2.7.2.8), encoded by Aeromonas_bestiarum_S14_bc14__testmultiplegenomes.RAST.CDS.1117.
- L-arginine + H2O -> L-citrulline + Ammonium in the cytosol. Arginine deiminase, encoded by Aeromonas_bestiarum_S14_bc14__testmultiplegenomes.RAST.CDS.342.
- L-arginine + H+ -> agmatinium(2+) + CO2 in the cytosol. arginine decarboxylase (EC 4.1.1.19), encoded by Aeromonas_bestiarum_S14_bc14__testmultiplegenomes.RAST.CDS.2273.
- L-arginine + Succinyl-CoA -> CoA + H+ + N2-Succinyl-L-arginine in the cytosol. Arginine succinyltransferase (EC 2.3.1.109), encoded by Aeromonas_bestiarum_S14_bc14__testmultiplegenomes.RAST.CDS.3911.
- 2 H2O + 2 H+ + N2-Succinyl-L-arginine -> CO2 + 2 Ammonium + N2-Succinyl-L-ornithine in the cytosol. Succinylarginine dihydrolase (EC 3.5.3.23), encoded by Aeromonas_bestiarum_S14_bc14__testmultiplegenomes.RAST.CDS.3835.
- 2-Oxoglutarate + N2-Succinyl-L-ornithine -> L-glutamate + N2-Succinyl-L-glutamate 5-semialdehyde in the cytosol. Succinylornithine transaminase (EC 2.6.1.81), encoded by Aeromonas_bestiarum_S14_bc14__testmultiplegenomes.RAST.CDS.3912.
- ATP + L-glutamate -> ADP + L-Glutamate 5-phosphate in the cytosol. glutamate 5-kinase (EC 2.7.2.11), encoded by Aeromonas_bestiarum_S14_bc14__testmultiplegenomes.RAST.CDS.4152.
- L-Glutamate 5-phosphate + H+ + NADPH <-> L-Glutamate 5-semialdehyde + NADP+ + phosphate in the cytosol. Glutamate-5-semialdehyde dehydrogenase, reversible, encoded by Aeromonas_bestiarum_S14_bc14__testmultiplegenomes.RAST.CDS.4151.
- H2O + NAD+ + N2-Succinyl-L-glutamate 5-semialdehyde -> 2 H+ + NADH + N2-Succinyl-L-glutamate in the cytosol. Succinylglutamic semialdehyde dehydrogenase (EC 1.2.1.71), encoded by Aeromonas_bestiarum_S14_bc14__testmultiplegenomes.RAST.CDS.3910.
- H2O + N2-Succinyl-L-glutamate -> L-glutamate + Succinate in the cytosol. Succinylglutamate desuccinylase (EC 3.5.1.96), encoded by Aeromonas_bestiarum_S14_bc14__testmultiplegenomes.RAST.CDS.3598.
- ATP + CO2 + Ammonium <-> ADP + Carbamoyl phosphate + 2 H+ in the cytosol. Carbamate kinase (EC 2.7.2.2), encoded by Aeromonas_bestiarum_S14_bc14__testmultiplegenomes.RAST.CDS.341.
- creatinine + H2O + H+ <-> N-Methylhydantoin + Ammonium in the cytosol. Creatinine iminohydrolase, encoded by Aeromonas_bestiarum_S14_bc14__testmultiplegenomes.RAST.CDS.532.
- 4-hydroxy-2-oxoglutarate(2-) <-> glyoxylate + Pyruvate in the cytosol. 2-dehydro-3-deoxy-phosphogluconate aldolase (EC 4.1.3.16, 4.1.3.42), encoded by Aeromonas_bestiarum_S14_bc14__testmultiplegenomes.RAST.CDS.786 and Aeromonas_bestiarum_S14_bc14__testmultiplegenomes.RAST.CDS.786.
- 5-Methylthioadenosine + H2O -> 5-Methylthio-D-ribose + Adenine in the cytosol. methylthioadenosine nucleosidase (EC 3.2.2.16, 3.2.2.9), encoded by Aeromonas_bestiarum_S14_bc14__testmultiplegenomes.RAST.CDS.2396 and Aeromonas_bestiarum_S14_bc14__testmultiplegenomes.RAST.CDS.2396.
- NADP+ + L-proline <-> 1-Pyrroline-5-carboxylate + 2 H+ + NADPH in the cytosol. L-ProlineNADP+ 5-oxidoreductase, encoded by Aeromonas_bestiarum_S14_bc14__testmultiplegenomes.RAST.CDS.4405.
- NAD+ + L-proline -> 1-Pyrroline-5-carboxylate + 2 H+ + NADH in the cytosol. L-ProlineNAD+ 5-Oxidoreductase (EC 1.5.1.2, 1.5.99.8), encoded by Aeromonas_bestiarum_S14_bc14__testmultiplegenomes.RAST.CDS.4405.
- FAD + L-proline -> 1-Pyrroline-5-carboxylate + FADH2 + H+ in the cytosol. Proline Dehydrogenase (EC 1.5.-.-, 1.5.99.8), encoded by Aeromonas_bestiarum_S14_bc14__testmultiplegenomes.RAST.CDS.1311.
- Acetyl-CoA + Spermidine -> N(1)-acetylspermidinium(2+) + CoA + H+ in the cytosol. Spermidine acetyltransferase (EC 2.3.1.57), encoded by Aeromonas_bestiarum_S14_bc14__testmultiplegenomes.RAST.CDS.3382.
- Acetyl-CoA + Spermidine -> CoA + H+ + N(8)-acetylspermidinium(2+) in the cytosol. Spermidine acetyltransferase (N8) (EC 2.3.1.57, 2.6.1.29), encoded by Aeromonas_bestiarum_S14_bc14__testmultiplegenomes.RAST.CDS.3382.

Subsystem: Arginine and proline metabolism